Other glycan degradation - Leadbettera azotonutricia
KEGG pathway taz00511
Organism: Leadbettera azotonutricia (Prokaryotes > Bacteria > Spirochaetota > Leadbettera)
Derived from the reference map by orthology, which does not show that the pathway is active here.
Class: Metabolism > Glycan biosynthesis and metabolism

## Genes
- TREAZ_1250: beta-galactosidase (Lactase) [K01190; EC 3.2.1.23]
- TREAZ_1839: beta-galactosidase (Lactase) [K01190; EC 3.2.1.23]
- TREAZ_1401: putative alpha-mannosidase [K01191; EC 3.2.1.24]
- TREAZ_2027: alpha-D-mannosidase [K01191; EC 3.2.1.24]
- TREAZ_2755: alpha-D-mannosidase [K01191; EC 3.2.1.24]
- TREAZ_2756: putative alpha-mannosidase [K01191; EC 3.2.1.24]
- TREAZ_1823: beta-mannosidase [K01192; EC 3.2.1.25]
- TREAZ_2562: putative beta-mannosidase [K01192; EC 3.2.1.25]
- TREAZ_0022: tissue alpha-L-fucosidase (Alpha-L-fucosidaseI) (Alpha-L-fucoside fucohydrolase) [K01206; EC 3.2.1.51]
- TREAZ_1417: alpha-L-fucosidase [K01206; EC 3.2.1.51]
- TREAZ_2327: N(4)-(Beta-N-acetylglucosaminyl)-L-asparaginase (Glycosylasparaginase) (Aspartylglucosaminidase) (N4-(N-acetyl-beta-glucosaminyl)-L-asparagine amidase) (AGA) [K01444; EC 3.5.1.26]
